MapMan bin: Vesicle trafficking > post-Golgi trafficking > vesicle tethering > RAB-GTPase activation
Species: Lonicera japonica
Database: MapMan bin assignment (PLAZA 5.0)
Identifier: 22.3.4.2
Parent bin: Vesicle trafficking > post-Golgi trafficking > vesicle tethering
Child terms with annotated genes: Vesicle trafficking > post-Golgi trafficking > vesicle tethering > RAB-GTPase activation > RAB-GTPase-activating protein (RAB-GAP) (23)

Vesicle trafficking > post-Golgi trafficking > vesicle tethering > RAB-GTPase activation > RAB-GTPase-activating protein (RAB-GAP) (23):
Lju237A1T74 Lj1C1025T11 Lj1C928T14 Lj3C116T2 Lj3A151G15 Lj3A402G9 Lj8C200T4 Lj1C867T7 Lj2A157T58 Lj7C627G6 Lj8A166T92 Lj1A927T61 Lj3C901T15 Lj4A128G72 Lj8A132T53 Lj5A672T28 Lj3A409G16 Lj7A7G35 Lj2A105G64 Lj6A528G36 Lj2A1147T78 Lj3C109T1 Lj1A829G32
